AGORA2 Lactobacillus amylovorus 30SC: Cholesterol metabolism
Organism: Lactobacillus amylovorus 30SC
3 reactions and 2 genes.
Reactions are grouped by the subsystem they have in other AGORA2 strains.

1. Dimethylallyltranstransferase, EC 2.5.1.1
   Dimethylallyl diphosphate + Isopentenyl diphosphate → Geranyl diphosphate + Diphosphate  (cytoplasm)
   Genes: unknown genes and LAC30SC_RS07245

2. Geranyltranstransferase, EC 2.5.1.10
   Geranyl diphosphate + Isopentenyl diphosphate → Farnesyl diphosphate + Diphosphate  (cytoplasm)
   Genes: unknown genes and LAC30SC_RS07245 and unknown gene) or LAC30SC_RS07245

3. Farnesyltranstransferase (Trans, Trans, Cis-Geranylgeranyl Diphosphate-Generating), EC 2.5.1.-
   Farnesyl diphosphate + Isopentenyl diphosphate → Diphosphate + trans,trans,cis-Geranylgeranyl diphosphate  (cytoplasm)
   Genes: LAC30SC_RS06920